Organism: Candidatus Neomicrothrix parvicella RN1. Proteins placed by automatic annotation (unreviewed entries).

Sub-pathway: glycine from L-serine
Step 1 of 1: glycine hydroxymethyltransferase (EC 2.1.2.1). Genes: glyA (BN381_10027, R4YY31)
  (6R)-5,10-methylene-5,6,7,8-tetrahydrofolate + glycine + H2O = (6S)-5,6,7,8-tetrahydrofolate + L-serine [RHEA:15481]

Pathway: glycine biosynthesis (amino-acid biosynthesis) in Candidatus Neomicrothrix parvicella RN1.
